Organism: Thermophilibacter immobilis. Proteins placed by automatic annotation (unreviewed entries).

Other members. Genes: dltC (INP52_07675, A0A7S7M7T7)

Pathway: lipoteichoic acid biosynthesis (cell wall biogenesis) in Thermophilibacter immobilis.
